Inorganic Ion Transport and Metabolism in Thermincola ferriacetica Z 0001
Subsystem of EMBL GEMs Thermincola ferriacetica Z 0001, a genome-scale metabolic model of Thermincola ferriacetica Z 0001. It holds 32 reactions and 15 genes.
The model file names no subsystems; reactions are grouped by the subsystem or pathway that their identifiers have in BiGG, VMH, KEGG or MetaCyc, so a group may be only a fragment of its pathway.

1. Calcium / sodium antiporter (1:1)
   Calcium [cytosol] + Sodium [periplasm] ⇌ Sodium [cytosol] + Calcium [periplasm]
   Genes: WP_052218077.1

2. Chloride transport out via proton antiport (2:1) (periplasm)
   H+ [cytosol] + 2 Chloride [periplasm] → 2 Chloride [cytosol] + H+ [periplasm]
   Genes: WP_052218542.1

3. Cuprous Oxidase (Cu+1), EC 1.16.3
   4 Cu+ + 4 H+ + O2 → 4 Cu2+ + 2 H2O  (periplasm)
   Genes: WP_052217089.1

4. Copper transport in via permease (no H+)
   Cu2+ [periplasm] → Cu2+ [cytosol]
   Genes: WP_052218316.1

5. FMNH2-dependent monooxygenase (methanesulfonate), EC 1.14.14.5
   Reduced FMN + Methanesulfonate + O2 → Formaldehyde + FMN + H+ + H2O + Sulfite  (cytosol)

6. Fe-enterobactin transport via ABC system (periplasm), EC 3.6.3.34
   ATP [cytosol] + H2O [cytosol] + Fe-enterobactin [periplasm] → ADP [cytosol] + Fe-enterobactin [cytosol] + H+ [cytosol] + Phosphate [cytosol]

7. Fe-enterobactin reduction (Fe(III)-unloading)
   FADH2 + 2 Fe-enterobactin → 2 Enterochelin + FAD + 2 Fe2+ + 2 H+  (cytosol)

8. Iron (Fe+2) transport out via proton antiport (periplasm)
   Fe2+ [cytosol] + H+ [periplasm] → H+ [cytosol] + Fe2+ [periplasm]
   Genes: WP_052216648.1

9. Iron (II) transport via ABC system (periplasm)
   ATP [cytosol] + H2O [cytosol] + Fe2+ [periplasm] → ADP [cytosol] + Fe2+ [cytosol] + H+ [cytosol] + Phosphate [cytosol]
   Genes: WP_052218939.1 or WP_052219057.1

10. Iron (+2) transport in via permease (no H+)
   Fe2+ [periplasm] → Fe2+ [cytosol]
   Genes: WP_052218316.1

11. Ferroxidase, EC 1.16.3.1
   4 Fe2+ + 4 H+ + O2 → 4 Fe3+ + 2 H2O  (periplasm)
   Genes: WP_052217089.1

12. Enterochelin transport (secretion periplasm)
   Enterochelin [periplasm] + H+ [periplasm] → H+ [cytosol] + Enterochelin [extracellular space]

13. Magnesium (Mg+2) ABC transporter (ubtake, periplasm), EC 3.6.3.2
   ATP [cytosol] + H2O [cytosol] + Magnesium [periplasm] → ADP [cytosol] + H+ [cytosol] + Magnesium [cytosol] + Phosphate [cytosol]
   Genes: WP_083436703.1

14. Nitrious oxide transport (diffusion)
   Nitrous oxide [periplasm] ⇌ Nitrous oxide [cytosol]
   Genes: none (spontaneous)

15. Sodium proton antiporter (H:NA is 2) (periplasm)
   Sodium [cytosol] + 2 H+ [periplasm] → 2 H+ [cytosol] + Sodium [periplasm]
   Genes: WP_083436962.1

16. Sodium transport out via proton antiport (cytoplasm to periplasm)
   Sodium [cytosol] + H+ [periplasm] → H+ [cytosol] + Sodium [periplasm]
   Genes: WP_083436825.1

17. Ammonia reversible transport (periplasm)
   Ammonium [periplasm] ⇌ Ammonium [cytosol]
   Genes: none (spontaneous)

18. O2 transport via diffusion (periplasm)
   O2 [periplasm] ⇌ O2 [cytosol]
   Genes: none (spontaneous)

19. Phosphate reversible transport via symport (periplasm)
   H+ [periplasm] + Phosphate [periplasm] ⇌ H+ [cytosol] + Phosphate [cytosol]
   Genes: WP_052217874.1

20. Sulfate transport via ABC system (periplasm), EC 3.6.3.25
   ATP [cytosol] + H2O [cytosol] + Sulfate [periplasm] → ADP [cytosol] + H+ [cytosol] + Phosphate [cytosol] + Sulfate [cytosol]

21. Cadmium (Cd+2) transport out via proton antiport (periplasm)
   Cadmium [cytosol] + H+ [periplasm] → H+ [cytosol] + Cadmium [periplasm]
   Genes: WP_052216648.1

22. Cadmium (+2) transport in via permease (no H+)
   Cadmium [periplasm] → Cadmium [cytosol]
   Genes: WP_052218316.1

23. Cobalt (Co+2) transport out via proton antiport (periplasm)
   Co2+ [cytosol] + H+ [periplasm] → H+ [cytosol] + Co2+ [periplasm]
   Genes: WP_052216648.1

24. Cobalt transport in via permease (no H+)
   Co2+ [periplasm] → Co2+ [cytosol]
   Genes: WP_052218316.1

25. Potassium transport in via proton symport (periplasm)
   H+ [periplasm] + Potassium [periplasm] → H+ [cytosol] + Potassium [cytosol]
   Genes: WP_052216462.1

26. Potassium transport out via proton antiport (periplasm)
   Potassium [cytosol] + H+ [periplasm] → H+ [cytosol] + Potassium [periplasm]
   Genes: WP_083436825.1

27. Manganese (Mn+2) transport out via proton antiport (periplasm)
   Mn2+ [cytosol] + H+ [periplasm] → H+ [cytosol] + Mn2+ [periplasm]
   Genes: WP_052216648.1

28. Manganese transport in via permease (no H+)
   Mn2+ [periplasm] → Mn2+ [cytosol]
   Genes: WP_052218316.1

29. Nickle (Ni+2) transport out via proton antiport (periplasm)
   Nickel [cytosol] + H+ [periplasm] → H+ [cytosol] + Nickel [periplasm]
   Genes: WP_052216648.1

30. Nickel transport via ABC system (uptake, periplasm), EC 3.6.3.24
   ATP [cytosol] + H2O [cytosol] + Nickel [periplasm] → ADP [cytosol] + H+ [cytosol] + Nickel [cytosol] + Phosphate [cytosol]
   Genes: WP_052216473.1 and WP_052216976.1 and WP_052218129.1

31. Zinc (Zn+2) transport out via proton antiport (periplasm)
   Zinc [cytosol] + H+ [periplasm] → H+ [cytosol] + Zinc [periplasm]
   Genes: WP_052216648.1

32. Zinc transport in via permease (no H+)
   Zinc [periplasm] → Zinc [cytosol]
   Genes: WP_052218316.1

Genes: WP_052218077.1, WP_052216648.1, WP_052218316.1, WP_052218542.1, WP_052217089.1, WP_052218939.1, WP_052219057.1, WP_052216462.1, WP_083436825.1, WP_083436703.1, WP_083436962.1, WP_052216473.1, WP_052216976.1, WP_052218129.1, WP_052217874.1